# Butanoate metabolism - Methanopyrus kandleri
KEGG pathway mka00650
Organism: Methanopyrus kandleri (Prokaryotes > Archaea > Methanobacteriota > Methanopyrus)
The steps and any description are KEGG's general ones. This genome's genes are matched to them by orthology.
Class: Metabolism > Carbohydrate metabolism

Reactions
  Acetyl-CoA <=> Acetoacetyl-CoA. 2 Acetyl-CoA <=> CoA + Acetoacetyl-CoA (R00238, EC 2.3.1.9). Catalysed by acetyl-CoA C-acetyltransferase: MK1378.
  Acetoacetyl-CoA + Acetyl-CoA => (S)-3-Hydroxy-3-methylglutaryl-CoA. (S)-3-Hydroxy-3-methylglutaryl-CoA + CoA <=> Acetyl-CoA + H2O + Acetoacetyl-CoA (R01978, EC 2.3.3.10). Catalysed by hydroxymethylglutaryl-CoA synthase: pksG (MK1379).
  Pyruvate => (S)-2-Acetolactate. (S)-2-Acetolactate + CO2 <=> 2 Pyruvate (R00226, EC 2.2.1.6). Catalysed by acetolactate synthase I/II/III large subunit: ilvB_2 (MK0531), MK1236; acetolactate synthase I/III small subunit: ilvH (MK0545).
  Pyruvate => Acetyl-CoA. 2 Reduced ferredoxin + Acetyl-CoA + CO2 + 2 H+ <=> 2 Oxidized ferredoxin + Pyruvate + CoA (R01196, EC 1.2.7.1, 1.2.7.11). Catalysed by pyruvate ferredoxin oxidoreductase alpha subunit: porA_1 (MK0082); pyruvate ferredoxin oxidoreductase beta subunit: porB_1 (MK0083); pyruvate ferredoxin oxidoreductase delta subunit: porD (MK0081); pyruvate ferredoxin oxidoreductase gamma subunit: porG_1 (MK0080); 2-oxoglutarate/2-oxoacid ferredoxin oxidoreductase subunit alpha: porA_2 (MK0728); 2-oxoglutarate/2-oxoacid ferredoxin oxidoreductase subunit beta: porB_2 (MK0729).
